Organism: Daucus carota
Source: MapMan bin assignment (PLAZA 5.0)

Genes assigned to this bin (1):
- DCAR_021732

MapMan bin: Carbohydrate metabolism > nucleotide sugar biosynthesis > UDP-D-glucuronic acid biosynthesis > myo-inositol oxidation pathway (MIOP) > D-glucuronic acid kinase
Identifier: 3.13.3.2.2
Parent bin: Carbohydrate metabolism > nucleotide sugar biosynthesis > UDP-D-glucuronic acid biosynthesis > myo-inositol oxidation pathway (MIOP)
